L-homocysteine biosynthesis in Woeseia oceani

Class: Amino-acid biosynthesis. Proteins placed by automatic annotation (unreviewed entries).

Sub-pathway: L-homocysteine from S-adenosyl-L-homocysteine
Step 1 of 1: adenosylhomocysteinase (EC 3.13.2.1). Genes: ahcY (BA177_14375, A0A193LIJ9)
  S-adenosyl-L-homocysteine + H2O = L-homocysteine + adenosine [RHEA:21708]
